PpGpp biosynthesis in Cryobacterium frigoriphilum

Class: Purine metabolism. Proteins placed by automatic annotation (unreviewed entries).

Sub-pathway: ppGpp from GTP
Step 1 of 2: GTP diphosphokinase (EC 2.7.6.5). Genes: E3T55_19465 (A0A4R8ZTV3)
  GTP + ATP = guanosine 3'-diphosphate 5'-triphosphate + AMP [RHEA:22088]
